Methane metabolism - Streptomyces nodosus
KEGG pathway snq00680
Organism: Streptomyces nodosus (Prokaryotes > Bacteria > Actinomycetota > Streptomyces)
The steps and any description are KEGG's general ones. This genome's genes are matched to them by orthology.
Class: Metabolism > Energy metabolism

Methane is metabolized principally by methanotrophs and methanogens in the global carbon cycle. Methanotrophs consume methane as the only source of carbon, while methanogens produce methane as a metabolic byproduct. Methylotrophs, which are microorganisms that can obtain energy for growth by oxidizing one-carbon compounds, such as methanol and methane, are situated between methanotrophs and methanogens. Methanogens can obtain energy for growth by converting a limited number of substrates to methane under anaerobic conditions. Three types of methanogenic pathways are known: CO2 to methane, methanol to methane, and acetate to methane. Methanogens use 2-mercaptoethanesulfonate (CoM; coenzyme M) as the terminal methyl carrier in methanogenesis and have four enzymes for CoM biosynthesis. Coenzyme B-Coenzyme M heterodisulfide reductase (Hdr), requiring for the final reaction steps of methanogenic pathway, is divided into two types: cytoplasmic HdrABC in most methanogens and membrane-bound HdrED in Methanosarcina species. In methanotrophs and methyltrophs methane is oxidized to form formaldehyde, which is at the diverging point for further oxidation to CO2 for energy source and assimilation for biosynthesis. There are three pathways that convert formaldehyde to C2 or C3 compounds: serine pathway, ribulose monophosphate pathway, and xylulose monophosphate pathway. The first two pathways are found in prokaryotes and the third is found in yeast. As a special case of methylotrophs, various amines can be used as carbon sources in trimethylamine metabolism.

## Serine biosynthesis, glycerate-3P => serine (module M00020, complete in this genome)
(1) 3-Phospho-D-glycerate => 3-Phosphonooxypyruvate. 3-Phospho-D-glycerate + NAD+ <=> 3-Phosphonooxypyruvate + NADH + H+ (R01513, EC 1.1.1.95). Catalysed by D-3-phosphoglycerate dehydrogenase / 2-oxoglutarate reductase: CP978_23705.
(2) 3-Phosphonooxypyruvate => O-Phospho-L-serine. O-Phospho-L-serine + 2-Oxoglutarate <=> 3-Phosphonooxypyruvate + L-Glutamate (R04173, EC 2.6.1.52). Catalysed by phosphoserine aminotransferase: serC (CP978_15405).
(3) O-Phospho-L-serine => L-Serine. O-Phospho-L-serine + H2O <=> L-Serine + Orthophosphate (R00582, EC 3.1.3.3). Catalysed by phosphoserine phosphatase: serB (CP978_08570).

## F420 biosynthesis, archaea (module M00378, partly present)
(1) 5-Amino-6-(1-D-ribitylamino)uracil => 5-Amino-5-(4-hydroxybenzyl)-6-(D-ribitylimino)-5,6-dihydrouracil. 5-Amino-6-(1-D-ribitylamino)uracil + L-Tyrosine + S-Adenosyl-L-methionine <=> 5-Amino-5-(4-hydroxybenzyl)-6-(D-ribitylimino)-5,6-dihydrouracil + Iminoglycine + L-Methionine + 5'-Deoxyadenosine (R12161, EC 2.5.1.147). Catalysed by FO synthase: CP978_15160.
(2) 5-Amino-5-(4-hydroxybenzyl)-6-(D-ribitylimino)-5,6-dihydrouracil => 7,8-Didemethyl-8-hydroxy-5-deazariboflavin. 5-Amino-5-(4-hydroxybenzyl)-6-(D-ribitylimino)-5,6-dihydrouracil + S-Adenosyl-L-methionine <=> 7,8-Didemethyl-8-hydroxy-5-deazariboflavin + Ammonia + L-Methionine + 5'-Deoxyadenosine (R12162, EC 4.3.1.32). Catalysed by FO synthase: CP978_15160.
(3) New starting compound: (2S)-2-Phospholactate => (2S)-Lactyl-2-diphospho-5'-guanosine. (2S)-2-Phospholactate + GTP <=> (2S)-Lactyl-2-diphospho-5'-guanosine + Diphosphate (R09397, EC 2.7.7.68). Catalysed by 2-phospho-L-lactate/phosphoenolpyruvate guanylyltransferase: cofC (CP978_23945).
(4) (2S)-Lactyl-2-diphospho-5'-guanosine + 7,8-Didemethyl-8-hydroxy-5-deazariboflavin => Coenzyme F420-0. 7,8-Didemethyl-8-hydroxy-5-deazariboflavin + (2S)-Lactyl-2-diphospho-5'-guanosine <=> Coenzyme F420-0 + GMP (R09398, EC 2.7.8.28). Catalysed by LPPG:FO 2-phospho-L-lactate transferase: CP978_14100.
(5) Coenzyme F420-0 => Coenzyme F420-1. Coenzyme F420-0 + GTP + L-Glutamate <=> Coenzyme F420-1 + GDP + Orthophosphate (R09399, EC 6.3.2.31). Catalysed by dehydro coenzyme F420 reductase / coenzyme F420-0:L-glutamate ligase / coenzyme F420-1:gamma-L-glutamate ligase: CP978_14105.
(6) Coenzyme F420-1 => Coenzyme F420. Coenzyme F420-1 + GTP + L-Glutamate <=> Coenzyme F420 + GDP + Orthophosphate (R09400, EC 6.3.2.34). Catalysed by dehydro coenzyme F420 reductase / coenzyme F420-0:L-glutamate ligase / coenzyme F420-1:gamma-L-glutamate ligase: CP978_14105.

## Formaldehyde assimilation, ribulose monophosphate pathway (module M00345, partly present)
(1) D-Ribulose 5-phosphate + Formaldehyde => D-arabino-Hex-3-ulose 6-phosphate. Reaction R05338. No gene is listed for this step.
(2) D-arabino-Hex-3-ulose 6-phosphate => D-Fructose 6-phosphate. Reaction R05339. No gene is listed for this step.
(3) D-Fructose 6-phosphate => D-Fructose 1,6-bisphosphate. ATP + D-Fructose 6-phosphate <=> ADP + D-Fructose 1,6-bisphosphate (R00756, EC 2.7.1.11). Catalysed by ATP-dependent phosphofructokinase / diphosphate-dependent phosphofructokinase: CP978_05755, CP978_10235, CP978_23305.
(4) D-Fructose 1,6-bisphosphate <=> D-Glyceraldehyde 3-phosphate. D-Fructose 1,6-bisphosphate <=> Glycerone phosphate + D-Glyceraldehyde 3-phosphate (R01068, EC 4.1.2.13). Catalysed by fructose-bisphosphate aldolase, class II: CP978_18300, CP978_31510.

## Further reactions
* Glycine => L-Serine. 5,10-Methylenetetrahydrofolate + Glycine + H2O <=> Tetrahydrofolate + L-Serine (R00945, EC 2.1.2.1). Catalysed by glycine hydroxymethyltransferase: CP978_20680, CP978_23050, CP978_23480.
* 2-Phospho-D-glycerate <=> Phosphoenolpyruvate. 2-Phospho-D-glycerate <=> Phosphoenolpyruvate + H2O (R00658, EC 4.2.1.11). Catalysed by enolase 1/2/3: CP978_03510, CP978_14440.
* Phosphoenolpyruvate => Oxaloacetate. Orthophosphate + Oxaloacetate <=> H2O + Phosphoenolpyruvate + CO2 (R00345, EC 4.1.1.31). Catalysed by phosphoenolpyruvate carboxylase: CP978_14605.
* Oxaloacetate => (S)-Malate. (S)-Malate + NAD+ <=> Oxaloacetate + NADH + H+ (R00342, EC 1.1.1.37). Catalysed by malate dehydrogenase: CP978_20645.
* Acetate <=> Acetyl phosphate. ATP + Acetate <=> ADP + Acetyl phosphate (R00315, EC 2.7.2.1). Catalysed by acetate kinase: CP978_23295.
* Acetyl phosphate <=> Acetyl-CoA. Acetyl-CoA + Orthophosphate <=> CoA + Acetyl phosphate (R00230, EC 2.3.1.8). Catalysed by phosphate acetyltransferase: CP978_23300.
* Acetate <=> Acetyl-CoA. ATP + Acetate + CoA <=> AMP + Diphosphate + Acetyl-CoA (R00235, EC 6.2.1.1). Catalysed by acetyl-CoA synthetase: acs (CP978_18620), CP978_26720.
* (2R)-3-Sulfolactate => 3-Sulfopyruvate. (2R)-3-Sulfolactate + NAD+ <=> 3-Sulfopyruvate + NADH + H+ (R07136, EC 1.1.1.37). Catalysed by malate dehydrogenase: CP978_20645.
* D-Fructose 1,6-bisphosphate => D-Fructose 6-phosphate. D-Fructose 1,6-bisphosphate + H2O <=> D-Fructose 6-phosphate + Orthophosphate (R00762, EC 3.1.3.11). Catalysed by fructose-1,6-bisphosphatase II: glpX (CP978_21685).
* L-Serine => 5,10-Methylenetetrahydromethanopterin. L-Serine + 5,6,7,8-Tetrahydromethanopterin <=> 5,10-Methylenetetrahydromethanopterin + Glycine + H2O (R09099, EC 2.1.2.1). Catalysed by glycine hydroxymethyltransferase: CP978_20680, CP978_23050, CP978_23480.
* 2-Phospho-D-glycerate <=> 3-Phospho-D-glycerate (R01518, EC 5.4.2.11). Catalysed by 2,3-bisphosphoglycerate-dependent phosphoglycerate mutase: CP978_16060.
* Phosphoenolpyruvate => Enolpyruvoyl-2-diphospho-5'-guanosine. Phosphoenolpyruvate + GTP <=> Enolpyruvoyl-2-diphospho-5'-guanosine + Diphosphate (R12646, EC 2.7.7.105). Catalysed by 2-phospho-L-lactate/phosphoenolpyruvate guanylyltransferase: cofC.
* Enolpyruvoyl-2-diphospho-5'-guanosine + 7,8-Didemethyl-8-hydroxy-5-deazariboflavin => Dehydro coenzyme F420-0. Enolpyruvoyl-2-diphospho-5'-guanosine + 7,8-Didemethyl-8-hydroxy-5-deazariboflavin <=> GMP + Dehydro coenzyme F420-0 (R12648, EC 2.7.8.28). Catalysed by LPPG:FO 2-phospho-L-lactate transferase: CP978_14100.
* Dehydro coenzyme F420-0 => Coenzyme F420-0. Coenzyme F420-0 + FMN <=> Dehydro coenzyme F420-0 + Reduced FMN (R12720, EC 1.3.8.17). Catalysed by dehydro coenzyme F420 reductase / coenzyme F420-0:L-glutamate ligase / coenzyme F420-1:gamma-L-glutamate ligase: CP978_14105.
* Formate => CO2. Formate + NAD+ <=> H+ + CO2 + NADH (R00519, EC 1.17.1.9). Catalysed by formate dehydrogenase major subunit: CP978_04380; formate dehydrogenase iron-sulfur subunit: CP978_04375; formate dehydrogenase subunit gamma: CP978_30230.
* Pyruvate => Phosphoenolpyruvate. ATP + Pyruvate + H2O <=> AMP + Phosphoenolpyruvate + Orthophosphate (R00199, EC 2.7.9.2). Catalysed by pyruvate, water dikinase: CP978_21750, CP978_21755.
* Formaldehyde => Formate. Formaldehyde + NAD+ + H2O <=> Formate + NADH + H+ (R00604, EC 1.2.1.46). Catalysed by glutathione-independent formaldehyde dehydrogenase: CP978_03980, CP978_04010.
* 5,6,7,8-Tetrahydromethanopterin + Formaldehyde => 5,10-Methylenetetrahydromethanopterin. 5,6,7,8-Tetrahydromethanopterin + Formaldehyde <=> 5,10-Methylenetetrahydromethanopterin + H2O (R08058, EC 4.2.1.147). Catalysed by 5,6,7,8-tetrahydromethanopterin hydro-lyase: fae (CP978_00965).

## Compounds on the reference map, across all species
CO2; Pyruvate; Acetyl-CoA; Acetate; Oxaloacetate; Glycine; Glyoxylate; Formate; L-Serine; Formaldehyde; Phosphoenolpyruvate; L-Tyrosine; D-Fructose 6-phosphate; Tetrahydrofolate; Glycerone phosphate; D-Glyceraldehyde 3-phosphate; Methanol; 5,10-Methylenetetrahydrofolate; (S)-Malate; Hydroxypyruvate; Glycerone; 3-Phospho-D-glycerate; D-Ribulose 5-phosphate; Methylamine; Acetyl phosphate; D-Xylulose 5-phosphate; CO; D-Glycerate; 2-Oxoadipate; D-Fructose 1,6-bisphosphate; Tyramine; Dimethylamine; Trimethylamine; Sulfoacetaldehyde; 2-Phospho-D-glycerate; Methanofuran; Coenzyme F420; Formylmethanofuran; O-Phospho-L-serine; S-Formylglutathione; N-Methyl-L-glutamate; Reduced coenzyme F420; Trimethylamine N-oxide; 5,6,7,8-Tetrahydromethanopterin; 5-Formyl-5,6,7,8-tetrahydromethanopterin; Methane; 3-Phosphonooxypyruvate; Coenzyme M; 2-(Methylthio)ethanesulfonate; 5,10-Methenyltetrahydromethanopterin; L-Malyl-CoA; 5,10-Methylenetetrahydromethanopterin; 5-Methyl-5,6,7,8-tetrahydromethanopterin; Coenzyme B; 5-Amino-6-(1-D-ribitylamino)uracil; Coenzyme M 7-mercaptoheptanoylthreonine-phosphate heterodisulfide; 3-Sulfopyruvate; D-arabino-Hex-3-ulose 6-phosphate; (2R)-O-Phospho-3-sulfolactate; (2R)-3-Sulfolactate; S-(Hydroxymethyl)glutathione; (R)-(Homo)2-citrate; 2-Oxopimelate; 2-Oxosuberate; 7-Oxoheptanoic acid; 7-Mercaptoheptanoic acid; 7-Mercaptoheptanoylthreonine; (-)-threo-Iso(homo)2-citrate; (R)-(Homo)3-citrate; (-)-threo-Iso(homo)3-citrate; 5-Methyl-H4SPT; Tetrahydrosarcinapterin; Coenzyme F420-3; Coenzyme F420-1; Coenzyme F420-0; 7,8-Didemethyl-8-hydroxy-5-deazariboflavin; (2S)-Lactyl-2-diphospho-5'-guanosine; (2S)-2-Phospholactate; cis-(Homo)2-aconitate; cis-(Homo)3-aconitate; gamma-Glutamyltyramine; (5-Formylfuran-3-yl)methyl phosphate; [5-(Aminomethyl)furan-3-yl]methyl phosphate; [5-(Aminomethyl)furan-3-yl]methyl diphosphate; (4-{4-[2-(gamma-L-Glutamylamino)ethyl]phenoxymethyl}furan-2-yl)methanamine; 5-Amino-5-(4-hydroxybenzyl)-6-(D-ribitylimino)-5,6-dihydrouracil; Dehydro coenzyme F420-0; Enolpyruvoyl-2-diphospho-5'-guanosine

## Modules complete in this genome
* Serine biosynthesis, glycerate-3P => serine (M00020)

## Related pathways
* Glycolysis / Gluconeogenesis; Pentose phosphate pathway; Glycine, serine and threonine metabolism; Lysine biosynthesis; Glyoxylate and dicarboxylate metabolism; Other carbon fixation pathways; Riboflavin metabolism; Folate biosynthesis; Nitrogen metabolism; Sulfur metabolism
